Organism: Colletotrichum spinosum. Proteins placed by automatic annotation (unreviewed entries).

Member: lycopene beta-cyclase (EC 5.5.1.19); 15-cis-phytoene synthase (EC 2.5.1.32). Genes: C8035_v009616 (A0A4R8Q772)
  all-trans-lycopene = gamma-carotene [RHEA:32219]
  gamma-carotene = all-trans-beta-carotene [RHEA:32239]
  2 (2E,6E,10E)-geranylgeranyl diphosphate = 15-cis-phytoene + 2 diphosphate [RHEA:34475]

Pathway: beta-carotene biosynthesis (carotenoid biosynthesis) in Colletotrichum spinosum.
